Organism: Manihot esculenta
Source: MapMan bin assignment (MapMan store resource 540)

Phosphocholine phosphatase (4):
LOC110611093, LOC110613151, LOC110603050, LOC110625978

Kinase (2):
LOC110626545, LOC110604173

MapMan bin: Lipid metabolism > glycerolipid metabolism > phosphatidylcholine biosynthesis > choline homeostasis
Identifier: 5.2.5.5
Parent bin: Lipid metabolism > glycerolipid metabolism > phosphatidylcholine biosynthesis
Child terms with annotated genes: Lipid metabolism > glycerolipid metabolism > phosphatidylcholine biosynthesis > choline homeostasis > phosphocholine phosphatase (4); Lipid metabolism > glycerolipid metabolism > phosphatidylcholine biosynthesis > choline homeostasis > choline kinase (2)
